Organism: Capsicum annuum
Source: MapMan bin assignment (PLAZA 5.0)

Genes assigned to this bin (1):
- CAN.G1964.3

MapMan bin: Protein biosynthesis > aminoacyl-tRNA synthetase activities > arginine-tRNA ligase
Identifier: 17.2.2
Parent bin: Protein biosynthesis > aminoacyl-tRNA synthetase activities
